AMP biosynthesis via salvage pathway in Ideonella livida

Class: Purine metabolism. Proteins placed by automatic annotation (unreviewed entries).

Sub-pathway: AMP from ADP
Step 1 of 1: adenylate kinase (EC 2.7.4.3). Genes: adk (G3A44_05130, A0A7C9THI4)
  AMP + ATP = 2 ADP [RHEA:12973]

Sub-pathway: AMP from adenine
Step 1 of 1: adenine phosphoribosyltransferase (EC 2.4.2.7). Genes: apt (G3A44_12015, A0A7C9PIA0)
  AMP + diphosphate = 5-phospho-alpha-D-ribose 1-diphosphate + adenine [RHEA:16609]
